Organism: Mus musculus (translated from human by orthology)
Evidence: text mining, prediction, high-throughput screens or automatic expansion of pathway diagrams; not curated as such by hand

Text-mined or predicted regulation:
- Transcription factors without a cited paper, each regulates transcription of [this gene product]: Ctcf [ENCODE-proximal]; Hnf4a [PAZAR, DoRothEA confidence D]; Stat1 [HOCOMOCO, PAZAR, DoRothEA confidence C]

Target: Ripk3
Identifier: Q9QZL0
Protein name: Receptor-interacting serine/threonine-protein kinase 3